A KEGG organism pathway
Organism: Methanopyrus kandleri (Prokaryotes > Archaea > Methanobacteriota > Methanopyrus)
Derived from the reference map by orthology, which does not show that the pathway is active here.

Reaction sequence 1 (genes listed for only part of it)
1) Glycine + NAD+ => ADP-5-ethyl-4-methylthiazole-2-carboxylate. NAD+ + Glycine + Hydrogen sulfide <=> Nicotinamide + ADP-5-ethyl-4-methylthiazole-2-carboxylate + 3 H2O (R12026, EC 2.4.2.59). Catalysed by sulfide-dependent adenosine diphosphate thiazole synthase: MK0430.
2) ADP-5-ethyl-4-methylthiazole-2-carboxylate => 2-(2-Carboxy-4-methylthiazol-5-yl)ethyl phosphate. Reaction R10711. No gene is listed for this step.
3) New starting compound: Aminoimidazole ribotide => 4-Amino-2-methyl-5-(phosphooxymethyl)pyrimidine. Aminoimidazole ribotide + S-Adenosyl-L-methionine <=> 4-Amino-2-methyl-5-(phosphooxymethyl)pyrimidine + 5'-Deoxyadenosine + L-Methionine + Formate + CO (R03472, EC 4.1.99.17). Catalysed by phosphomethylpyrimidine synthase: thiC (MK0106).
4) 4-Amino-2-methyl-5-(phosphooxymethyl)pyrimidine => 4-Amino-5-hydroxymethyl-2-methylpyrimidine diphosphate. ATP + 4-Amino-2-methyl-5-(phosphooxymethyl)pyrimidine <=> ADP + 4-Amino-5-hydroxymethyl-2-methylpyrimidine diphosphate (R04509, EC 2.7.4.7). Catalysed by hydroxymethylpyrimidine kinase / phosphomethylpyrimidine kinase / thiamine-phosphate diphosphorylase: thiD (MK0589).
5) 4-Amino-5-hydroxymethyl-2-methylpyrimidine diphosphate + 2-(2-Carboxy-4-methylthiazol-5-yl)ethyl phosphate => Thiamin monophosphate. 4-Amino-5-hydroxymethyl-2-methylpyrimidine diphosphate + 2-(2-Carboxy-4-methylthiazol-5-yl)ethyl phosphate <=> Thiamin monophosphate + Diphosphate + CO2 (R10712, EC 2.5.1.3). Catalysed by hydroxymethylpyrimidine kinase / phosphomethylpyrimidine kinase / thiamine-phosphate diphosphorylase: thiD.
6) Thiamin monophosphate => Thiamin diphosphate. ATP + Thiamin monophosphate <=> ADP + Thiamin diphosphate (R00617, EC 2.7.4.16). Catalysed by thiamine-monophosphate kinase: thiL (MK0607).

Reaction sequence 2 (genes listed for only part of it)
1) 5-(2-Hydroxyethyl)-4-methylthiazole => 4-Methyl-5-(2-phosphooxyethyl)thiazole. Reaction R04448. No gene is listed for this step.
2) New starting compound: 4-Amino-5-hydroxymethyl-2-methylpyrimidine => 4-Amino-2-methyl-5-(phosphooxymethyl)pyrimidine. ATP + 4-Amino-5-hydroxymethyl-2-methylpyrimidine <=> ADP + 4-Amino-2-methyl-5-(phosphooxymethyl)pyrimidine (R03471, EC 2.7.1.49). Catalysed by hydroxymethylpyrimidine kinase / phosphomethylpyrimidine kinase / thiamine-phosphate diphosphorylase: thiD.
3) 4-Amino-2-methyl-5-(phosphooxymethyl)pyrimidine => 4-Amino-5-hydroxymethyl-2-methylpyrimidine diphosphate. Reaction R04509 (thiD), as in step 4 of reaction sequence 1.
4) 4-Amino-5-hydroxymethyl-2-methylpyrimidine diphosphate + 4-Methyl-5-(2-phosphooxyethyl)thiazole => Thiamin monophosphate. 4-Amino-5-hydroxymethyl-2-methylpyrimidine diphosphate + 4-Methyl-5-(2-phosphooxyethyl)thiazole <=> Diphosphate + Thiamin monophosphate (R03223, EC 2.5.1.3). Catalysed by hydroxymethylpyrimidine kinase / phosphomethylpyrimidine kinase / thiamine-phosphate diphosphorylase: thiD.

Further reactions
* Adenylyl-[sulfur-carrier protein] => Thiocarboxy-[sulfur-carrier protein]. [Enzyme]-S-sulfanylcysteine + Adenylyl-[sulfur-carrier protein] + Reduced acceptor <=> AMP + Thiocarboxy-[sulfur-carrier protein] + [Enzyme]-cysteine + Acceptor (R07461, EC 2.8.1.4). Catalysed by tRNA uracil 4-sulfurtransferase: thiI_1 (MK0778), thiI_2 (MK0908).
* Thiamin diphosphate => Thiamin monophosphate. Thiamin diphosphate + H2O <=> Thiamin monophosphate + Orthophosphate (R00615, EC 3.6.1.15). Catalysed by nucleoside-triphosphatase: MK0827.
* Thiamin diphosphate => Thiamin triphosphate. Thiamin diphosphate + ADP <=> Thiamin triphosphate + AMP (R11319, EC 2.7.4.3). Catalysed by adenylate kinase: adkA (MK0025).

Compounds on the reference map, across all species
NAD+; Pyridoxal phosphate; Pyruvate; Glycine; Thiamin diphosphate; L-Tyrosine; L-Cysteine; D-Glyceraldehyde 3-phosphate; Thiamine; Thiamin monophosphate; 4-Amino-5-hydroxymethyl-2-methylpyrimidine; Thiamine acetic acid; Thiamin triphosphate; Aminoimidazole ribotide; 5-(2-Hydroxyethyl)-4-methylthiazole; 4-Methyl-5-(2-phosphooxyethyl)thiazole; 4-Amino-2-methyl-5-(phosphooxymethyl)pyrimidine; 4-Amino-5-hydroxymethyl-2-methylpyrimidine diphosphate; Thiamine aldehyde; 1-Deoxy-D-xylulose 5-phosphate; Iminoglycine; Sulfur-carrier protein; [Enzyme]-cysteine; [Enzyme]-S-sulfanylcysteine; Adenylyl-[sulfur-carrier protein]; Thiocarboxy-[sulfur-carrier protein]; N-Formyl-4-amino-5-aminomethyl-2-methylpyrimidine; 2-[(2R,5Z)-2-Carboxy-4-methylthiazol-5(2H)-ylidene]ethyl phosphate; 2-(2-Carboxy-4-methylthiazol-5-yl)ethyl phosphate; 4-Amino-5-aminomethyl-2-methylpyrimidine; ADP-5-ethyl-4-methylthiazole-2-carboxylate

This pathway is Thiamine metabolism - Methanopyrus kandleri.
KEGG pathway mka00730
Class: Metabolism > Metabolism of cofactors and vitamins

Modules complete in this genome
* Thiamine biosynthesis, archaea, AIR (+ NAD+) => TMP/TPP (M00896)

Related pathways
* Glycolysis / Gluconeogenesis; Purine metabolism; Glycine, serine and threonine metabolism; Cysteine and methionine metabolism; Phenylalanine, tyrosine and tryptophan biosynthesis; Vitamin B6 metabolism
